Tetrahydrofolate interconversion in Roseivivax lentus

Class: One-carbon metabolism. Proteins placed by automatic annotation (unreviewed entries).

Member: glycine hydroxymethyltransferase (EC 2.1.2.1); D-alanine 2-hydroxymethyltransferase (EC 2.1.2.7). Genes: glyA (SAMN05421759_102100, A0A1N7KVC0)
  (6R)-5,10-methylene-5,6,7,8-tetrahydrofolate + glycine + H2O = (6S)-5,6,7,8-tetrahydrofolate + L-serine [RHEA:15481]
  (6R)-5,10-methylene-5,6,7,8-tetrahydrofolate + D-alanine + H2O = 2-methylserine + (6S)-5,6,7,8-tetrahydrofolate [RHEA:10064]
Member: methylenetetrahydrofolate reductase (NADH) (EC 1.5.1.54); methylenetetrahydrofolate reductase [NAD(P)H] (EC 1.5.1.20). Genes: SAMN05421759_102317 (A0A1N7L2R2)
  (6S)-5-methyl-5,6,7,8-tetrahydrofolate + NAD(+) = (6R)-5,10-methylene-5,6,7,8-tetrahydrofolate + NADH + H(+) [RHEA:19821]
Member: formate--tetrahydrofolate ligase (EC 6.3.4.3). Genes: fhs (SAMN05421759_10127, A0A1N7JK37)
  (6S)-5,6,7,8-tetrahydrofolate + formate + ATP = (6R)-10-formyltetrahydrofolate + ADP + phosphate [RHEA:20221]
Member: methylenetetrahydrofolate dehydrogenase (NADP(+)) (EC 1.5.1.5); methenyltetrahydrofolate cyclohydrolase (EC 3.5.4.9). Genes: folD (SAMN05421759_10129, A0A1N7JKC9)
  (6R)-5,10-methylene-5,6,7,8-tetrahydrofolate + NADP(+) = (6R)-5,10-methenyltetrahydrofolate + NADPH [RHEA:22812]
  (6R)-5,10-methenyltetrahydrofolate + H2O = (6R)-10-formyltetrahydrofolate + H(+) [RHEA:23700]
